Citric Acid Cycle in Moraxella caprae DSM 19149
Subsystem of EMBL GEMs Moraxella caprae DSM 19149, a genome-scale metabolic model of Moraxella caprae DSM 19149. It holds 14 reactions and 16 genes.
The model file names no subsystems; reactions are grouped by the subsystem or pathway that their identifiers have in BiGG, VMH, KEGG or MetaCyc, so a group may be only a fragment of its pathway.

reaction | equation | compartment | EC | gene rule | PMID
AKGDb: Oxoglutarate dehydrogenase (dihydrolipoamide S-succinyltransferase) | CoA + S Succinyldihydrolipoamide → Succinyl-CoA + Dihydrolipoamide | cytosol | 2.3.1.61 | WP_029103760.1 | -
FRD3: Fumarate reductase | 2-Demethylmenaquinol 8 + Fumarate → 2-Demethylmenaquinone 8 + Succinate | cytosol | 1.3.99.1 | - | -
FUM: Fumarase | Fumarate + H2O ⇌ L-Malate | cytosol | 4.2.1.2 | WP_029102518.1 or WP_029102653.1 | -
MDH: Malate dehydrogenase | L-Malate + NAD+ ⇌ H+ + NADH + Oxaloacetate | cytosol | 1.1.1.37 | WP_029103480.1 | -
CS: Citrate synthase | Acetyl-CoA + H2O + Oxaloacetate → Citrate + CoA + H+ | cytosol | 2.3.3.3 | WP_029103422.1 | -
ACONT: Aconitase | Citrate ⇌ Isocitrate | cytosol | 4.2.1.3 | WP_029103193.1 | -
ACONTb: Aconitase (half-reaction B, Isocitrate hydro-lyase) | Cis-Aconitate + H2O ⇌ Isocitrate | cytosol | 4.2.1.3 | WP_029103193.1 | -
ICDHyr: Isocitrate dehydrogenase (NADP) | Isocitrate + NADP+ ⇌ 2-Oxoglutarate + CO2 + NADPH | cytosol | 1.1.1.42 | WP_029103280.1 | -
AKGDH: 2-Oxogluterate dehydrogenase | 2-Oxoglutarate + CoA + NAD+ → CO2 + NADH + Succinyl-CoA | cytosol | 2.3.1.61 | (WP_029103099.1 and WP_029103760.1 and WP_036388328.1) or (WP_029103759.1 and WP_029103760.1 and WP_036388328.1) | -
ACONTa: Aconitase (half-reaction A, Citrate hydro-lyase) | Citrate ⇌ Cis-Aconitate + H2O | cytosol | 4.2.1.3 | WP_029103193.1 | -
CITL: Citrate lyase | Citrate → Acetate + Oxaloacetate | cytosol | 4.1.3.6 | WP_036387407.1 | -
MDH2: Malate dehydrogenase (ubiquinone 8 as acceptor) | L-Malate + Ubiquinone-8 → Oxaloacetate + Ubiquinol-8 | cytosol | - | WP_084137687.1 | -
MDH3: Malate dehydrogenase (menaquinone 8 as acceptor) | L-Malate + Menaquinone 8 → Menaquinol 8 + Oxaloacetate | cytosol | - | WP_084137687.1 | -
SUCD1: Succinate dehydrogenase | FADH2 + Fumarate → FAD + Succinate | cytosol | 1.3.5.1 | WP_029103417.1 and WP_029103419.1 and WP_029103420.1 and WP_036388050.1 | -